MapMan bin: Chromatin organisation > post-translational histone modification > histone lysine methylation > class-I histone methyltransferase activities
Species: Phyllostachys edulis
Database: MapMan bin assignment (PLAZA 5.0)
Identifier: 12.3.3.2
Parent bin: Chromatin organisation > post-translational histone modification > histone lysine methylation
Child terms with annotated genes: Chromatin organisation > post-translational histone modification > histone lysine methylation > class-I histone methyltransferase activities > PRC2 histone methylation complex (46)

Chromatin organisation > post-translational histone modification > histone lysine methylation > class-I histone methyltransferase activities > PRC2 histone methylation complex (46):
PH02Gene02268, PH02Gene12171, PH02Gene09413, PH02Gene11994, PH02Gene38428, PH02Gene17244, PH02Gene33036, PH02Gene29626, PH02Gene07790, PH02Gene37628, PH02Gene18929, PH02Gene03390, PH02Gene38418, PH02Gene05075, PH02Gene20931, PH02Gene02714, PH02Gene33475, PH02Gene16197, PH02Gene26055, PH02Gene00673, PH02Gene13576, PH02Gene02129, PH02Gene15734, PH02Gene17485, PH02Gene08744,
PH02Gene17384, PH02Gene24739, PH02Gene39446, PH02Gene07603, PH02Gene47985, PH02Gene46004, PH02Gene08771, PH02Gene22152, PH02Gene10209, PH02Gene30220, PH02Gene03776, PH02Gene46200, PH02Gene33386, PH02Gene45377, PH02Gene37244, PH02Gene34849, PH02Gene16610, PH02Gene27685, PH02Gene21564, PH02Gene12699, PH02Gene31494
